Protein homeostasis > ubiquitin-proteasome system > ubiquitin-fold protein conjugation > RUB/NEDD8 conjugation (neddylation) > ubiquitin-fold protein (RUB)
Schrenkiella parvula, MapMan bin assignment (PLAZA 5.0)

Identifier: 19.2.2.3.1
Parent bin: Protein homeostasis > ubiquitin-proteasome system > ubiquitin-fold protein conjugation > RUB/NEDD8 conjugation (neddylation)

Genes assigned to this bin (2):
- Sp4g17880
- Sp1g27180
